A KEGG organism pathway
Organism: Castor canadensis (American beaver) (Eukaryotes > Animals > Mammals > Rodents)
The steps and any description are KEGG's general ones. This genome's genes are matched to them by orthology.

Interactions and regulation (reference wiring, genes placed by orthology)
  Pten/109689441 [PTEN] has lost its interaction with Phosphatidylinositol-3,4,5-trisphosphate.
  Egf activates Egfr.
  Egfr activates Pik3cd group (Pik3cd, Pik3ca, Pik3r3, Pik3r1, 109682554 [PIK3R1_2_3]) and Grb2.
  Grb2 activates Sos1/Sos2.
  Sos1/Sos2 activates Hras/Kras/Nras.
  Hras/Kras/Nras activates Braf group (Braf, Raf1, Araf, 109682021 [BRAF]).
  Braf group activates Map2k1/Map2k2 by phosphorylation.
  Map2k1/Map2k2 activates Mapk3/Mapk1 by phosphorylation.
  Mapk3/Mapk1 activates Elk1 by phosphorylation.
  Pik3cd group is linked to Pdpk1 and Ilk via Phosphatidylinositol-3,4,5-trisphosphate.
  Ilk activates Akt3/Akt2/Akt1 by phosphorylation.
  Akt3/Akt2/Akt1 inhibits Casp9, Bad and Foxo3 by phosphorylation.
  Pdpk1 activates Akt3/Akt2/Akt1 by phosphorylation.
  Kras activates Braf group.
  The complex of Axin1/Axin2 + Gsk3b + Apc2/Apc has lost its interaction with Ctnnb1.
  Ctnnb1 activates Tcf7 group (Tcf7, Tcf7l1, Tcf7l2, Lef1).
  Tcf7 group induces expression of Myc and Ccnd1.
  Tp53 has lost its interaction with Cdkn1a, Gadd45b/Gadd45g/Gadd45a, Bax, Bak1, Ddb2 and Polk.

Genes
  Pik3cd (109681900): phosphatidylinositol 4,5-bisphosphate 3-kinase catalytic subunit delta isoform isoform X1 [K00922; EC 2.7.1.153]
  Pik3ca (109689664): phosphatidylinositol 4,5-bisphosphate 3-kinase catalytic subunit alpha isoform isoform X1 [K00922; EC 2.7.1.153]
  Pten (109689440): phosphatidylinositol 3,4,5-trisphosphate 3-phosphatase and dual-specificity protein phosphatase PTEN [K01110; EC 3.1.3.16, 3.1.3.48, 3.1.3.67]
  109689441: uncharacterized protein LOC109689441 [K01110; EC 3.1.3.16, 3.1.3.48, 3.1.3.67]
  Apc2 (109691007): LOW QUALITY PROTEIN: adenomatous polyposis coli protein 2 [K02085]
  Apc (109699342): adenomatous polyposis coli protein isoform X1 [K02085]
  Ctnnb1 (109689873): catenin beta-1 [K02105]
  Axin1 (109694685): axin-1 isoform X1 [K02157]
  Bad (109683261): bcl2-associated agonist of cell death [K02158]
  Bax (109682703): apoptosis regulator BAX [K02159]
  Tcf7 (109689465): transcription factor 7 isoform X1 [K02620]
  Pik3r3 (109682432): phosphatidylinositol 3-kinase regulatory subunit gamma [K02649]
  109682554: phosphatidylinositol 3-kinase regulatory subunit beta [K02649]
  Pik3r1 (109694666): phosphatidylinositol 3-kinase regulatory subunit alpha isoform X1 [K02649]
  Hras (109698042): GTPase HRas isoform X1 [K02833]
  Gsk3b (109685333): glycogen synthase kinase-3 beta [K03083; EC 2.7.11.26]
  Sos1 (109685242): son of sevenless homolog 1 [K03099]
  Sos2 (109686538): son of sevenless [K03099]
  Polk (109699936): LOW QUALITY PROTEIN: DNA polymerase kappa-like [K03511; EC 2.7.7.7]
  Egf (109700925): LOW QUALITY PROTEIN: pro-epidermal growth factor [K04357]
  Egfr (109693753): epidermal growth factor receptor isoform X1 [K04361; EC 2.7.10.1]
  Grb2 (109681589): growth factor receptor-bound protein 2 isoform X1 [K04364]
  109682021: serine\/threonine-protein kinase B-raf isoform X1 [K04365; EC 2.7.11.1]
  Braf (109698982): LOW QUALITY PROTEIN: serine\/threonine-protein kinase B-raf-like [K04365; EC 2.7.11.1]
  Raf1 (109694940): RAF proto-oncogene serine/threonine-protein kinase isoform X1 [K04366; EC 2.7.11.1]
  Map2k1 (109687824): dual specificity mitogen-activated protein kinase kinase 1 isoform X1 [K04368; EC 2.7.12.2]
  Map2k2 (109687808): dual specificity mitogen-activated protein kinase kinase 2 isoform X1 [K04369; EC 2.7.12.2]
  Mapk3 (109683259): mitogen-activated protein kinase 3 [K04371; EC 2.7.11.24]
  Mapk1 (109684381): mitogen-activated protein kinase 1 isoform X1 [K04371; EC 2.7.11.24]
  Elk1 (109696675): ETS domain-containing protein Elk-1 isoform X1 [K04375]
  Myc (109699943): myc proto-oncogene protein [K04377]
  Axin2 (109681311): axin-2 [K04385]
  Casp9 (109692548): caspase-9 isoform X1 [K04399; EC 3.4.22.62]
  Gadd45b (109691045): growth arrest and DNA damage-inducible protein GADD45 beta [K04402]
  Gadd45g (109696612): growth arrest and DNA damage-inducible protein GADD45 gamma isoform X1 [K04402]
  Gadd45a (109698312): growth arrest and DNA damage-inducible protein GADD45 alpha [K04402]
  Tp53 (109674834): cellular tumor antigen p53 isoform X1 [K04451]
  Akt3 (109686235): RAC-gamma serine/threonine-protein kinase [K04456; EC 2.7.11.1]
  Akt2 (109688536): RAC-beta serine/threonine-protein kinase isoform X1 [K04456; EC 2.7.11.1]
  Akt1 (109691810): RAC-alpha serine/threonine-protein kinase isoform X1 [K04456; EC 2.7.11.1]
  Tcf7l1 (109686184): transcription factor 7-like 1 isoform X1 [K04490]
  Tcf7l2 (109688561): transcription factor 7-like 2 isoform X1 [K04491]
  Lef1 (109688935): lymphoid enhancer-binding factor 1 [K04492]
  Ccnd1 (109696351): G1/S-specific cyclin-D1 [K04503]
  Erbb2 (109693877): receptor tyrosine-protein kinase erbB-2 [K05083; EC 2.7.10.1]
  Cdh1 (109693763): cadherin-1 isoform X1 [K05689]
  Ctnna2 (109678026): catenin alpha [K05691]
  Ctnna1 (109681367): catenin alpha-1 isoform X1 [K05691]
  Ilk (109696308): integrin-linked protein kinase [K06272; EC 2.7.11.1]
  Pdpk1 (109689940): 3-phosphoinositide-dependent protein kinase 1 isoform X1 [K06276; EC 2.7.11.1]
  Cdkn1a (109696503): cyclin-dependent kinase inhibitor 1 [K06625]
  Kras (109687060): GTPase KRas [K07827]
  Nras (109696062): GTPase NRas [K07828]
  Mlh1 (109689885): DNA mismatch repair protein Mlh1 [K08734]
  Araf (109696670): serine/threonine-protein kinase A-Raf [K08845; EC 2.7.11.1]
  Foxo3 (109700754): forkhead box protein O3 [K09408]
  Ddb2 (109696190): DNA damage-binding protein 2 isoform X1 [K10140]
  Bak1 (109686692): bcl-2 homologous antagonist/killer [K14021]

This pathway is Endometrial cancer - Castor canadensis (American beaver).
KEGG pathway ccan05213
Class: Human Diseases > Cancer: specific types
